Organism: Billgrantia endophytica. Proteins placed by automatic annotation (unreviewed entries).

Member: tRNA (guanine(46)-N(7))-methyltransferase (EC 2.1.1.33). Genes: trmB (C1H69_08660, A0A2N7U5J1)
  guanosine(46) in tRNA + S-adenosyl-L-methionine = N(7)-methylguanosine(46) in tRNA + S-adenosyl-L-homocysteine [RHEA:42708]

Pathway: N(7)-methylguanine-tRNA biosynthesis (trna modification) in Billgrantia endophytica.
